Organism: Sinobaca qinghaiensis. Proteins placed by automatic annotation (unreviewed entries).

Sub-pathway: dUMP from dCTP
Step 1 of 1: dCTP deaminase (dUMP-forming) (EC 3.5.4.30). Genes: dcd (ATL39_1341, A0A419V6Q2)
  dCTP + 2 H2O = dUMP + NH4(+) + diphosphate [RHEA:19205]

Pathway: dUMP biosynthesis (pyrimidine metabolism) in Sinobaca qinghaiensis.
